# Cell cycle organisation > DNA replication > elongation > DNA-tracking platform > PCNA sliding clamp loader complex

Organism: Phyllostachys edulis
Source: MapMan bin assignment (PLAZA 5.0)

Cell cycle organisation > DNA replication > elongation > DNA-tracking platform > PCNA sliding clamp loader complex > component RFC1 (2):
PH02Gene06405, PH02Gene11283

Cell cycle organisation > DNA replication > elongation > DNA-tracking platform > PCNA sliding clamp loader complex > component RFC2 (2):
PH02Gene00568, PH02Gene01902

Cell cycle organisation > DNA replication > elongation > DNA-tracking platform > PCNA sliding clamp loader complex > component RFC3 (2):
PH02Gene06704, PH02Gene15176

Cell cycle organisation > DNA replication > elongation > DNA-tracking platform > PCNA sliding clamp loader complex > component RFC4 (2):
PH02Gene15814, PH02Gene48173

Cell cycle organisation > DNA replication > elongation > DNA-tracking platform > PCNA sliding clamp loader complex > component RFC5 (2):
- PH02Gene21353
- PH02Gene36643

Identifier: 13.2.3.4.2
Parent bin: Cell cycle organisation > DNA replication > elongation > DNA-tracking platform
Child terms with annotated genes: Cell cycle organisation > DNA replication > elongation > DNA-tracking platform > PCNA sliding clamp loader complex > component RFC1 (2); Cell cycle organisation > DNA replication > elongation > DNA-tracking platform > PCNA sliding clamp loader complex > component RFC2 (2); Cell cycle organisation > DNA replication > elongation > DNA-tracking platform > PCNA sliding clamp loader complex > component RFC3 (2); Cell cycle organisation > DNA replication > elongation > DNA-tracking platform > PCNA sliding clamp loader complex > component RFC4 (2); Cell cycle organisation > DNA replication > elongation > DNA-tracking platform > PCNA sliding clamp loader complex > component RFC5 (2)
